L-serine biosynthesis in Pseudomonas karstica

Class: Amino-acid biosynthesis. Proteins placed by automatic annotation (unreviewed entries).

Sub-pathway: L-serine from 3-phospho-D-glycerate
Step 1 of 3: phosphoglycerate dehydrogenase (EC 1.1.1.95); 2-oxoglutarate reductase (EC 1.1.1.399). Genes: serA (GIR22_04480, A0A7X2UXU7)
  (2R)-3-phosphoglycerate + NAD(+) = 3-phosphooxypyruvate + NADH + H(+) [RHEA:12641]
  (R)-2-hydroxyglutarate + NAD(+) = 2-oxoglutarate + NADH + H(+) [RHEA:49612]
Step 2 of 3: phosphoserine transaminase (EC 2.6.1.52). Genes: serC (GIR22_21870, A0A7X2V139)
  O-phospho-L-serine + 2-oxoglutarate = 3-phosphooxypyruvate + L-glutamate [RHEA:14329]
  4-(phosphooxy)-L-threonine + 2-oxoglutarate = (R)-3-hydroxy-2-oxo-4-phosphooxybutanoate + L-glutamate [RHEA:16573]
Step 3 of 3: phosphoserine phosphatase (EC 3.1.3.3). Genes: serB (GIR22_05790, A0A7X2RPL7)
  O-phospho-D-serine + H2O = D-serine + phosphate [RHEA:24873]
  O-phospho-L-serine + H2O = L-serine + phosphate [RHEA:21208]
